GMP biosynthesis in Sunxiuqinia dokdonensis

Class: Purine metabolism. Proteins placed by automatic annotation (unreviewed entries).

Sub-pathway: GMP from XMP (L-Gln route)
Step 1 of 1: GMP synthase (glutamine-hydrolyzing) (EC 6.3.5.2). Genes: guaA (NC99_33780, A0A0L8V6Q0)
  XMP + L-glutamine + ATP + H2O = GMP + L-glutamate + AMP + diphosphate + 2 H(+) [RHEA:11680]
